EMBL GEMs Bradyrhizobium erythrophlei GAS138: Transport, Inner Membrane (part 1 of 2)
Organism: Bradyrhizobium erythrophlei GAS138
158 reactions and 108 genes.
The model file names no subsystems; reactions are grouped by the subsystem or pathway that their identifiers have in BiGG, VMH, KEGG or MetaCyc, so a group may be only a fragment of its pathway.

reaction | equation | compartment | EC | gene rule | PMID
2-Acyl-sn-glycero-3-phosphoethanolamine (n-C14:1) transporter via facilitated diffusion (periplasm) | 2-Acyl-sn-glycero-3-phosphoethanolamine (n-C14:1) [periplasm] → 2-Acyl-sn-glycero-3-phosphoethanolamine (n-C14:1) [cytosol] | several | - | - | -
2-Acyl-sn-glycero-3-phosphoethanolamine (n-C16:1) transporter via facilitated diffusion (periplasm) | 2-Acyl-sn-glycero-3-phosphoethanolamine (n-C16:1) [periplasm] → 2-Acyl-sn-glycero-3-phosphoethanolamine (n-C16:1) [cytosol] | several | - | - | -
2-Acyl-sn-glycero-3-phosphoglycerol (n-C12:0) transporter via facilitated diffusion (periplasm) | 2-Acyl-sn-glycero-3-phosphoglycerol (n-C12:0) [periplasm] → 2-Acyl-sn-glycero-3-phosphoglycerol (n-C12:0) [cytosol] | several | - | - | -
2-Acyl-sn-glycero-3-phosphoglycerol (n-C14:0) transporter via facilitated diffusion (periplasm) | 2-Acyl-sn-glycero-3-phosphoglycerol (n-C14:0) [periplasm] → 2-Acyl-sn-glycero-3-phosphoglycerol (n-C14:0) [cytosol] | several | - | - | -
2-Acyl-sn-glycero-3-phosphoglycerol (n-C14:1) transporter via facilitated diffusion (periplasm) | 2-Acyl-sn-glycero-3-phosphoglycerol (n-C14:1) [periplasm] → 2-Acyl-sn-glycero-3-phosphoglycerol (n-C14:1) [cytosol] | several | - | - | -
2-Acyl-sn-glycero-3-phosphoglycerol (n-C16:0) transporter via facilitated diffusion (periplasm) | 2-Acyl-sn-glycero-3-phosphoglycerol (n-C16:0) [periplasm] → 2-Acyl-sn-glycero-3-phosphoglycerol (n-C16:0) [cytosol] | several | - | - | -
2-Acyl-sn-glycero-3-phosphoglycerol (n-C16:1) transporter via facilitated diffusion (periplasm) | 2-Acyl-sn-glycero-3-phosphoglycerol (n-C16:1) [periplasm] → 2-Acyl-sn-glycero-3-phosphoglycerol (n-C16:1) [cytosol] | several | - | - | -
2-Acyl-sn-glycero-3-phosphoglycerol (n-C18:0) transporter via facilitated diffusion (periplasm) | 2-Acyl-sn-glycero-3-phosphoglycerol (n-C18:0) [periplasm] → 2-Acyl-sn-glycero-3-phosphoglycerol (n-C18:0) [cytosol] | several | - | - | -
2-Acyl-sn-glycero-3-phosphoglycerol (n-C18:1) transporter via facilitated diffusion (periplasm) | 2-Acyl-sn-glycero-3-phosphoglycerol (n-C18:1) [periplasm] → 2-Acyl-sn-glycero-3-phosphoglycerol (n-C18:1) [cytosol] | several | - | - | -
2DHGLCNkt tpp | H+ [periplasm] + 2-Dehydro-D-gluconate [periplasm] → H+ [cytosol] + 2-Dehydro-D-gluconate [cytosol] | several | - | - | -
3,4DHBZ1t LPAREN pp RPAREN | H+ [periplasm] + 3,4-Dihydroxybenzoate [periplasm] ⇌ H+ [cytosol] + 3,4-Dihydroxybenzoate [cytosol] | several | - | WP_079599872.1 | -
DHCINM transport via diffusion   periplasm | 3,4-Dihydroxy-trans-cinnamate [periplasm] ⇌ 3,4-Dihydroxy-trans-cinnamate [cytosol] | several | - | - | -
H+/Isovalerate symport (periplasm) | H+ [periplasm] + 3-Methylbutanoic acid [periplasm] → H+ [cytosol] + 3-Methylbutanoic acid [cytosol] | several | - | WP_079600821.1 | -
Na+/Isovalerate symport (periplasm) | Sodium [periplasm] + 3-Methylbutanoic acid [periplasm] → Sodium [cytosol] + 3-Methylbutanoic acid [cytosol] | several | - | WP_079600821.1 | -
3OXOADPt LPAREN pp RPAREN | H+ [periplasm] + 3-Oxoadipate [periplasm] ⇌ H+ [cytosol] + 3-Oxoadipate [cytosol] | several | - | WP_079607231.1 | -
4 hydroxyphenylacetate transport in via proton symport periplasm | H+ [periplasm] + 4-Hydroxyphenylacetate [periplasm] → H+ [cytosol] + 4-Hydroxyphenylacetate [cytosol] | several | - | WP_079599719.1 or WP_079600283.1 or WP_079604638.1 or WP_079607640.1 | -
Acetate reversible transport via proton symport (periplasm) | Acetate [periplasm] + H+ [periplasm] ⇌ Acetate [cytosol] + H+ [cytosol] | several | - | WP_079600821.1 or WP_079602568.1 | -
Na+/Acetate symport (periplasm) | Acetate [periplasm] + Sodium [periplasm] ⇌ Acetate [cytosol] + Sodium [cytosol] | several | - | WP_079600821.1 | -
2-oxoglutarate reversible transport via symport (periplasm) | 2-Oxoglutarate [periplasm] + H+ [periplasm] ⇌ 2-Oxoglutarate [cytosol] + H+ [cytosol] | several | - | WP_079607231.1 or WP_079607768.1 | -
D-alanyl-D-alanine (DalaDala) transport via ABC system (periplasm) | ATP [cytosol] + H2O [cytosol] + D-Alanyl-D-alanine [periplasm] → ADP [cytosol] + D-Alanyl-D-alanine [cytosol] + H+ [cytosol] + Phosphate [cytosol] | several | - | WP_079601397.1 and WP_079601398.1 and WP_079601400.1 and WP_079601405.1 and WP_079601408.1 | -
L-arginine transport via ABC system (periplasm) | ATP [cytosol] + H2O [cytosol] + L-Arginine [periplasm] → ADP [cytosol] + L-Arginine [cytosol] + H+ [cytosol] + Phosphate [cytosol] | several | 3.6.3.21 | WP_079601688.1 and WP_079602815.1 and WP_079602816.1 and WP_079602817.1 | -
Arsenite transporter via sodium antiport (periplasm) | Arsenite [cytosol] + Sodium [periplasm] → Sodium [cytosol] + Arsenite [periplasm] | several | - | WP_079603518.1 | -
L-aspartate transport via ABC system (periplasm) | ATP [cytosol] + H2O [cytosol] + L-Aspartate [periplasm] → ADP [cytosol] + L-Aspartate [cytosol] + H+ [cytosol] + Phosphate [cytosol] | several | 3.6.3.21 | (WP_079601688.1 and WP_079602815.1 and WP_079602816.1 and WP_079602817.1) or (WP_079605250.1 and WP_079605251.1 and WP_079605252.1 and WP_079605253.1) | -
Aspartate transport via proton symport (2 H) (periplasm) | L-Aspartate [periplasm] + 2 H+ [periplasm] → L-Aspartate [cytosol] + 2 H+ [cytosol] | several | - | WP_079602568.1 | -
L-aspartate transport in via proton symport (periplasm) | L-Aspartate [periplasm] + H+ [periplasm] → L-Aspartate [cytosol] + H+ [cytosol] | several | - | WP_079606136.1 | -
Butanesulfonate transport via ABC system (periplasm) | ATP [cytosol] + H2O [cytosol] + Butanesulfonate [periplasm] → ADP [cytosol] + Butanesulfonate [cytosol] + H+ [cytosol] + Phosphate [cytosol] | several | - | (WP_079600531.1 and WP_079600532.1 and WP_079600764.1) or (WP_079600531.1 and WP_079600532.1 and WP_079606337.1) or (WP_079603095.1 and WP_079604847.1 and WP_079606150.1) or (WP_079604847.1 and WP_079606150.1 and WP_079607349.1) | -
Butyrate transport via proton symport, reversible (periplasm) | Butyrate (n-C4:0) [periplasm] + H+ [periplasm] ⇌ Butyrate (n-C4:0) [cytosol] + H+ [cytosol] | several | - | WP_079600821.1 | -
Butyrate transport via sodium symport (periplasm) | Butyrate (n-C4:0) [periplasm] + Sodium [periplasm] → Butyrate (n-C4:0) [cytosol] + Sodium [cytosol] | several | - | WP_079600821.1 | -
Benzaldehyde transport in via proton symport (periplasm) | H+ [periplasm] + Benzaldehyde [periplasm] → H+ [cytosol] + Benzaldehyde [cytosol] | several | - | - | -
Benzoate transport in via proton symport (periplasm) | H+ [periplasm] + Benzoate [periplasm] → H+ [cytosol] + Benzoate [cytosol] | several | - | WP_079601192.1 or WP_079602568.1 | -
L-Cysteinylglycine (Cys-Gly) transport via ABC system (periplasm) | ATP [cytosol] + H2O [cytosol] + Cys-Gly [periplasm] → ADP [cytosol] + Cys-Gly [cytosol] + H+ [cytosol] + Phosphate [cytosol] | several | - | WP_079601397.1 and WP_079601398.1 and WP_079601400.1 and WP_079601405.1 and WP_079601408.1 | -
CITt kt | Citrate [periplasm] + H+ [periplasm] → Citrate [cytosol] + H+ [cytosol] | several | - | WP_079605254.1 | -
CO2 transporter via diffusion (periplasm) | CO2 [periplasm] ⇌ CO2 [cytosol] | several | - | none (spontaneous) | -
Conyferyl alcohol transport via diffusion   periplasm | Coniferol [periplasm] ⇌ Coniferol [cytosol] | several | - | - | -
L-carnitine outward transport (H+ antiport) | L-Carnitine [periplasm] + H+ [periplasm] ⇌ L-Carnitine [cytosol] + H+ [cytosol] | several | - | WP_079604943.1 or WP_079607661.1 | -
Crotonobetaine transport via ABC system (periplasm) | ATP [cytosol] + H2O [cytosol] + Crotonobetaine [periplasm] → ADP [cytosol] + Crotonobetaine [cytosol] + H+ [cytosol] + Phosphate [cytosol] | several | - | - | -
Cronobetaine outward transport (H+ antiport) | Crotonobetaine [periplasm] + H+ [periplasm] ⇌ Crotonobetaine [cytosol] + H+ [cytosol] | several | - | WP_079604943.1 or WP_079607661.1 | -
D-alanine transport in via proton symport (periplasm) | D-Alanine [periplasm] + H+ [periplasm] → D-Alanine [cytosol] + H+ [cytosol] | several | - | - | -
D-lactate transport via proton symport (periplasm) | H+ [periplasm] + D-Lactate [periplasm] ⇌ H+ [cytosol] + D-Lactate [cytosol] | several | - | WP_079605192.1 | -
Ethanesulfonate transport via ABC system (periplasm) | ATP [cytosol] + H2O [cytosol] + Ethanesulfonate [periplasm] → ADP [cytosol] + Ethanesulfonate [cytosol] + H+ [cytosol] + Phosphate [cytosol] | several | - | (WP_079600529.1 and WP_079600531.1 and WP_079600532.1) or (WP_079600531.1 and WP_079600532.1 and WP_079600764.1) or (WP_079600531.1 and WP_079600532.1 and WP_079606337.1) or (WP_079603095.1 and WP_079604847.1 and WP_079604848.1) | -
Ethanol reversible transport via diffusion (periplasm) | Ethanol [periplasm] ⇌ Ethanol [cytosol] | several | - | none (spontaneous) | -
Fatty-acid--CoA ligase (isobutanoate transport via vectoral Co-A coupling) | ATP [cytosol] + CoA [cytosol] + H+ [periplasm] + Isobutyrate [periplasm] → AMP [cytosol] + H+ [cytosol] + Diphosphate [cytosol] + Isobutyryl-CoA [cytosol] | several | - | - | -
Iron (II) transport via ABC system (GTP) (periplasm) | GTP [cytosol] + H2O [cytosol] + Fe2+ [periplasm] → Fe2+ [cytosol] + GDP [cytosol] + H+ [cytosol] + Phosphate [cytosol] | several | - | WP_079600464.1 | -
Iron (III) transport via ABC system (GTP) (periplasm) | GTP [cytosol] + H2O [cytosol] + Fe3+ [periplasm] → Fe3+ [cytosol] + GDP [cytosol] + H+ [cytosol] + Phosphate [cytosol] | several | - | WP_079600464.1 | -
Enterochelin transport2 via ABC system periplasm | ATP [cytosol] + Enterochelin [cytosol] + H2O [cytosol] → ADP [cytosol] + H+ [cytosol] + Phosphate [cytosol] + Enterochelin [periplasm] | several | - | WP_079600773.1 or WP_079601428.1 | -
Enterochelin transport (secretion) | Enterochelin [cytosol] + H+ [periplasm] → H+ [cytosol] + Enterochelin [periplasm] | several | - | WP_079604103.1 | -
Fumarate transport via proton symport (2 H) (periplasm) | Fumarate [periplasm] + 2 H+ [periplasm] → Fumarate [cytosol] + 2 H+ [cytosol] | several | - | WP_079602568.1 | -
Sn-glycerol-3-phosphocholine transport via ABC system (periplasm) | ATP [cytosol] + H2O [cytosol] + Sn-Glycero-3-phosphocholine [periplasm] → ADP [cytosol] + Sn-Glycero-3-phosphocholine [cytosol] + H+ [cytosol] + Phosphate [cytosol] | several | - | (WP_079602117.1 and WP_079606508.1 and WP_079606509.1 and WP_079606510.1) or (WP_079606508.1 and WP_079606509.1 and WP_079606510.1 and WP_079606511.1) | -
Sn-glycerol-3-phosphoethanolamine transport via ABC system (periplasm) | ATP [cytosol] + H2O [cytosol] + Sn-Glycero-3-phosphoethanolamine [periplasm] → ADP [cytosol] + Sn-Glycero-3-phosphoethanolamine [cytosol] + H+ [cytosol] + Phosphate [cytosol] | several | - | (WP_079602117.1 and WP_079606508.1 and WP_079606509.1 and WP_079606510.1) or (WP_079606508.1 and WP_079606509.1 and WP_079606510.1 and WP_079606511.1) | -
Sn-glycerol-3-phosphoglycerol transport via ABC system (periplasm) | ATP [cytosol] + H2O [cytosol] + Glycerophosphoglycerol [periplasm] → ADP [cytosol] + Glycerophosphoglycerol [cytosol] + H+ [cytosol] + Phosphate [cytosol] | several | - | (WP_079602117.1 and WP_079606508.1 and WP_079606509.1 and WP_079606510.1) or (WP_079606508.1 and WP_079606509.1 and WP_079606510.1 and WP_079606511.1) | -
Sn-glycerol-3-phosphoethanolamine transport via ABC system (periplasm) | ATP [cytosol] + H2O [cytosol] + Sn-Glycero-3-phospho-1-inositol [periplasm] → ADP [cytosol] + Sn-Glycero-3-phospho-1-inositol [cytosol] + H+ [cytosol] + Phosphate [cytosol] | several | - | (WP_079602117.1 and WP_079606508.1 and WP_079606509.1 and WP_079606510.1) or (WP_079606508.1 and WP_079606509.1 and WP_079606510.1 and WP_079606511.1) | -
Sn-glycerol-3-phosphoserine transport via ABC system (periplasm) | ATP [cytosol] + H2O [cytosol] + Glycerophosphoserine [periplasm] → ADP [cytosol] + Glycerophosphoserine [cytosol] + H+ [cytosol] + Phosphate [cytosol] | several | - | (WP_079602117.1 and WP_079606508.1 and WP_079606509.1 and WP_079606510.1) or (WP_079606508.1 and WP_079606509.1 and WP_079606510.1 and WP_079606511.1) | -
D-galactonate transport via proton symport (periplasm) | D-Galactonate [periplasm] + H+ [periplasm] → D-Galactonate [cytosol] + H+ [cytosol] | several | - | WP_079600714.1 | -
D-galacturonate transport via proton symport, reversible (periplasm) | D-Galacturonate [periplasm] + H+ [periplasm] ⇌ D-Galacturonate [cytosol] + H+ [cytosol] | several | - | WP_079603448.1 | -
D-glucuronate transport via proton symport, reversible (periplasm) | D-Glucuronate [periplasm] + H+ [periplasm] ⇌ D-Glucuronate [cytosol] + H+ [cytosol] | several | - | WP_079603448.1 | -
L-glutamate transport via ABC system (periplasm) | ATP [cytosol] + H2O [cytosol] + L-Glutamate [periplasm] → ADP [cytosol] + L-Glutamate [cytosol] + H+ [cytosol] + Phosphate [cytosol] | several | 3.6.3.21 | (WP_079601688.1 and WP_079602815.1 and WP_079602816.1 and WP_079602817.1) or (WP_079605250.1 and WP_079605251.1 and WP_079605252.1 and WP_079605253.1) | -
L-glutamate transport via proton symport, reversible (periplasm) | L-Glutamate [periplasm] + H+ [periplasm] ⇌ L-Glutamate [cytosol] + H+ [cytosol] | several | - | WP_079606136.1 | -
Glycine betaine transport via proton symport (periplasm) | Glycine betaine [periplasm] + H+ [periplasm] → Glycine betaine [cytosol] + H+ [cytosol] | several | - | WP_079607661.1 | -
Sn-Glycerol 2-phosphate transport via ABC system (periplasm) | ATP [cytosol] + H2O [cytosol] + Glycerol 2-phosphate [periplasm] → ADP [cytosol] + Glycerol 2-phosphate [cytosol] + H+ [cytosol] + Phosphate [cytosol] | several | - | (WP_079602117.1 and WP_079606508.1 and WP_079606509.1 and WP_079606510.1) or (WP_079606508.1 and WP_079606509.1 and WP_079606510.1 and WP_079606511.1) | -
Sn-Glycerol 3-phosphate transport via ABC system (periplasm) | ATP [cytosol] + H2O [cytosol] + Glycerol 3-phosphate [periplasm] → ADP [cytosol] + Glycerol 3-phosphate [cytosol] + H+ [cytosol] + Phosphate [cytosol] | several | 3.6.3.20 | (WP_079602117.1 and WP_079606508.1 and WP_079606509.1 and WP_079606510.1) or (WP_079606508.1 and WP_079606509.1 and WP_079606510.1 and WP_079606511.1) | -
Glycolate transport via proton symport, reversible (periplasm) | Glycolate [periplasm] + H+ [periplasm] ⇌ Glycolate [cytosol] + H+ [cytosol] | several | - | WP_079605192.1 | -
Glycerol transport via channel (periplasm) | Glycerol [cytosol] ⇌ Glycerol [periplasm] | several | - | none (spontaneous) | -
Guanosine transport in via proton symport (periplasm) | Guanosine [periplasm] + H+ [periplasm] → Guanosine [cytosol] + H+ [cytosol] | several | - | - | -
Reduced glutathione via ABC system (periplasm) | ATP [cytosol] + H2O [cytosol] + Reduced glutathione [periplasm] → ADP [cytosol] + Reduced glutathione [cytosol] + H+ [cytosol] + Phosphate [cytosol] | several | - | WP_079601397.1 and WP_079601399.1 and WP_079604085.1 and WP_079605637.1 | -
H2O transport via diffusion (periplasm) | H2O [periplasm] ⇌ H2O [cytosol] | several | - | WP_079604653.1 (can also be spontaneous) | -
Hexanoate transport via proton symport, reversible (periplasm) | H+ [periplasm] + Hexanoate (n-C6:0) [periplasm] ⇌ H+ [cytosol] + Hexanoate (n-C6:0) [cytosol] | several | - | - | -
L-histidine transport via ABC system (periplasm) | ATP [cytosol] + H2O [cytosol] + L-Histidine [periplasm] → ADP [cytosol] + H+ [cytosol] + L-Histidine [cytosol] + Phosphate [cytosol] | several | 3.6.3.21 | WP_079601688.1 and WP_079602815.1 and WP_079602816.1 and WP_079602817.1 | -
H+/K+ gastric/non-gastric P-ATPase and ABC ATPase (periplasm) | ATP [cytosol] + H2O [cytosol] + Potassium [periplasm] → ADP [cytosol] + Potassium [cytosol] + Phosphate [cytosol] + H+ [periplasm] | several | 3.6.3.12 | WP_079600375.1 and WP_079600376.1 and WP_079600377.1 | -
ICITt kt | H+ [periplasm] + Isocitrate [periplasm] ⇌ H+ [cytosol] + Isocitrate [cytosol] | several | - | WP_079605254.1 | -
L-isoleucine transport via ABC system (periplasm) | ATP [cytosol] + H2O [cytosol] + L-Isoleucine [periplasm] → ADP [cytosol] + H+ [cytosol] + L-Isoleucine [cytosol] + Phosphate [cytosol] | several | - | (WP_079601688.1 and WP_079602815.1 and WP_079602816.1 and WP_079602817.1) or (WP_079601505.1 and WP_079601507.1 and WP_079604353.1 and WP_079605658.1 and WP_079605669.1) or (WP_079602955.1 and WP_079604134.1 and WP_079604135.1 and WP_079604136.1 and WP_079604137.1) or (WP_079604134.1 and WP_079604135.1 and WP_079604136.1 and WP_079604137.1 and WP_079604546.1) or (WP_079604134.1 and WP_079604135.1 and WP_079604136.1 and WP_079604137.1 and WP_079606365.1) or (WP_079604134.1 and WP_079604136.1 and WP_079604137.1 and WP_079604138.1 and WP_079606206.1) | -
Isethionate transport via ABC system (periplasm) | ATP [cytosol] + H2O [cytosol] + Isethionic acid [periplasm] → ADP [cytosol] + H+ [cytosol] + Isethionic acid [cytosol] + Phosphate [cytosol] | several | - | (WP_079600529.1 and WP_079600531.1 and WP_079600532.1) or (WP_079600531.1 and WP_079600532.1 and WP_079600764.1) or (WP_079600531.1 and WP_079600532.1 and WP_079606337.1) or (WP_079603095.1 and WP_079604847.1 and WP_079604848.1) or (WP_079603095.1 and WP_079604847.1 and WP_079606150.1) or (WP_079604847.1 and WP_079606150.1 and WP_079607349.1) | -
KDO(2)-lipid IV A transport via ABC system (periplasm) | ATP [cytosol] + H2O [cytosol] + KDO(2)-lipid IV(A) [cytosol] → ADP [cytosol] + H+ [cytosol] + Phosphate [cytosol] + KDO(2)-lipid IV(A) [periplasm] | several | - | WP_079601791.1 or WP_079604311.1 | -
L-leucine transport via ABC system (periplasm) | ATP [cytosol] + H2O [cytosol] + L-Leucine [periplasm] → ADP [cytosol] + H+ [cytosol] + L-Leucine [cytosol] + Phosphate [cytosol] | several | - | (WP_079601688.1 and WP_079602815.1 and WP_079602816.1 and WP_079602817.1) or (WP_079604134.1 and WP_079604135.1 and WP_079604136.1 and WP_079604137.1) or (WP_079601505.1 and WP_079601507.1 and WP_079604353.1 and WP_079605658.1 and WP_079605669.1) or (WP_079602955.1 and WP_079604134.1 and WP_079604135.1 and WP_079604136.1 and WP_079604137.1) or (WP_079604134.1 and WP_079604135.1 and WP_079604136.1 and WP_079604137.1 and WP_079604546.1) or (WP_079604134.1 and WP_079604135.1 and WP_079604136.1 and WP_079604137.1 and WP_079606365.1) or (WP_079604134.1 and WP_079604136.1 and WP_079604137.1 and WP_079604138.1 and WP_079606206.1) | -
L-lactate reversible transport via proton symport (periplasm) | H+ [periplasm] + L-Lactate [periplasm] ⇌ H+ [cytosol] + L-Lactate [cytosol] | several | - | WP_079605192.1 | -
L-lysine transport out via proton antiport (cytoplasm to periplasm) | L-Lysine [cytosol] + H+ [periplasm] → H+ [cytosol] + L-Lysine [periplasm] | several | - | WP_079607063.1 | -
D-Malate transport via proton symport (2 H) (periplasm) | 2 H+ [periplasm] + D-Malate [periplasm] → 2 H+ [cytosol] + D-Malate [cytosol] | several | - | WP_079602568.1 | -
Malate transport via proton symport (2 H) (periplasm) | 2 H+ [periplasm] + L-Malate [periplasm] → 2 H+ [cytosol] + L-Malate [cytosol] | several | - | WP_079602568.1 | -
Methanol reversible transport via diffusion (periplasm) | Methanol [periplasm] ⇌ Methanol [cytosol] | several | - | none (spontaneous) | -
L-methionine transport via ABC system (periplasm) | ATP [cytosol] + H2O [cytosol] + L-Methionine [periplasm] → ADP [cytosol] + H+ [cytosol] + L-Methionine [cytosol] + Phosphate [cytosol] | several | - | WP_079601688.1 and WP_079602815.1 and WP_079602816.1 and WP_079602817.1 | -
Methanesulfonate transport via ABC system (periplasm) | ATP [cytosol] + H2O [cytosol] + Methanesulfonate [periplasm] → ADP [cytosol] + H+ [cytosol] + Methanesulfonate [cytosol] + Phosphate [cytosol] | several | - | (WP_079600529.1 and WP_079600531.1 and WP_079600532.1) or (WP_079600531.1 and WP_079600532.1 and WP_079600764.1) or (WP_079600531.1 and WP_079600532.1 and WP_079606337.1) or (WP_079603095.1 and WP_079604847.1 and WP_079604848.1) | -
Nitrate transport in via proton symport (periplasm) | H+ [periplasm] + Nitrate [periplasm] → H+ [cytosol] + Nitrate [cytosol] | several | - | WP_079600502.1 | -
Oxaloacetate transport via proton symport 2 H  periplasm | 2 H+ [periplasm] + Oxaloacetate [periplasm] → 2 H+ [cytosol] + Oxaloacetate [cytosol] | several | - | WP_079602568.1 | -
Orotate transport via proton symport (2 H) (periplasm) | 2 H+ [periplasm] + Orotate [periplasm] → 2 H+ [cytosol] + Orotate [cytosol] | several | - | WP_079602568.1 | -